A0A8I6AFV0
Organism: Rattus norvegicus (translated from human by orthology)
Evidence: text mining, prediction, high-throughput screens or automatic expansion of pathway diagrams; not curated as such by hand
Identifier: A0A8I6AFV0

Text-mined or predicted regulation:
Transcription factors without a cited paper, each regulates transcription of A0A8I6AFV0: A0A8I5ZMQ8, A6IHU9, E2f4, Egr1, Esr1, Ets1, Fos, Foxa1, Hnf4a, Runx1, Zfp263 [PAZAR, DoRothEA confidence D]; E2f6 [ENCODE-proximal]